UMP biosynthesis via salvage pathway in Fodinibius salinus

Class: Pyrimidine metabolism. Proteins placed by automatic annotation (unreviewed entries).

Sub-pathway: UMP from uracil
Step 1 of 1: uracil phosphoribosyltransferase (EC 2.4.2.9). Genes: upp (LX73_0216, A0A5D3YMD4)
  UMP + diphosphate = 5-phospho-alpha-D-ribose 1-diphosphate + uracil [RHEA:13017]

Sub-pathway: UMP from uridine
Step 1 of 1: uridine/cytidine kinase (EC 2.7.1.48). Genes: LX73_2080 (A0A5D3YHG4)
  uridine + ATP = UMP + ADP + H(+) [RHEA:16825]
  cytidine + ATP = CMP + ADP + H(+) [RHEA:24674]
